Type I collagen synthesis in the context of osteogenesis imperfecta
Sus scrofa pathway, WikiPathways WP4786
This pathway was inferred from Homo sapiens pathway WP4786.gpml (WP4786_r140190) with a 94.0% conversion rate.
Classified as: osteogenesis imperfecta; disease pathway

Type I collagen — the major protein component of the extracellular matrix in bone, skin and tendon — is mainly secreted by osteoblasts, dermal fibroblasts and tenocytes. Despite the relatively simple structure of the collagen triple helix, the biosynthesis of type I procollagen is extremely complex, involving multiple steps and requiring an ensemble of proteins for post-translational modifications, folding, transport, secretion and quality control. The COL1A1 and COL1A2 transcripts are translated in the rough endoplasmic reticulum (rER), and the α(I)‑chains undergo a series of post-translational modifications. Helical prolines in position Y of the Gly-Xaa-Yaa repeat are hydroxylated in position C4 by prolyl 4‑hydroxylase 1 (P4H1), whereas specific prolines in the X positions are 3‑hydroxylated by P3H1 and P3H2. Some lysine residues are hydroxylated by lysyl hydroxylases (LH1 and LH2, encoded by PLOD1 and PLOD2 respectively), and glycosylation of hydroxylysines into galactosyl-hydroxylysine and glucosyl-galactosyl-hydroxylysine is catalysed by procollagen galactosyltransferase 1 and procollagen glucosyltransferase 1. After synthesis of the carboxy-terminal propeptide, it forms intra-chain disulfide bonds and remains attached to the rER membrane. Selection and association of the correct chains into a triple helix occur by diffusion of the C-propeptides attached to the rER membrane. A nucleus for triple helix formation is formed that staggers the chains in the correct order and initiates triple helix formation. Protein disulfide isomerase catalyses inter-chain disulfide bond formation, which stabilize the folding nucleus. Hydroxylation of proline residues and some lysine residues continues and triple helix formation proceeds from the C-terminal end towards the amino-terminal end. During this phase, 65 kDa FK506‑binding protein (FKBP65; encoded by FKBP10) and a complex formed by P3H1 — CRTAP– PPIase B (peptidyl-prolyl cis–trans isomerase B) — seem to play a crucial part. The complex is involved in the Hydroxylation of proline 986 of the collagen α1(I)-chain and α1(II)-chain and proline 707 of the α2(I)-chain, which are thought to be important for supramolecular assembly of collagen fibrils and to serve as binding sites for chaperones or small leucine-rich proteoglycans. Beyond its prolyl 3‑hydroxylase activity, the complex functions as a PPIase and chaperone for collagen folding. Indeed, the fast propagation of the triple helix requires the isomerization of cis peptide bonds that convert proline residues into trans configuration, mainly by PPIase B24. When most of the helix is folded, the N-propeptides associate and form the small triple helix within this domain. The newly formed triple helix is stabilized by serpin H1 (also known as HSP47; encoded by SERPINH1) and FKBP65. Further modifications occur during transport from the rER to the Golgi apparatus in special coat protein complex vesicles that contain melanoma inhibitory activity protein 3 (also known as TANGO1, encoded by MIA) and through the Golgi stack by cisternal maturation. Serpin H1 also has binding sites along the helical portion of the molecule and assists shuttling of folded collagen into the cis-Golgi. These biosynthetic steps depend on a proper rER environment (for example, optimal calcium levels and redox potential), and the quality-control mechanisms can lead to the activation of the unfolded protein response using the ER-associated degradation pathway or the autophagy-mediated lysosomal degradation system to eliminate molecules that were not properly folded. Once secreted, the propeptides of procollagen are cleaved by a disintegrin and metalloproteinase with thrombospondin motifs 2 (ADAMTS2) and bone morphogenetic protein 1 (BMP1) into mature type I collagen. This initiates collagen fibre formation and these fibrils are stabilized by crosslink formation, in which certain lysine and hydroxylysine residues in the triple helix and the  telopeptides are oxidized by lysyl oxidases and converted into allysine and hydroxyallysine. These residues then initially form divalent crosslinks that convert into mature trivalent pyridinoline and pyrrole crosslinks to stabilize the fibril structure in tissues.

Bone formation consists of the secretion of bone extracellular matrix components (mainly type I collagen) by osteoblasts. The unmineralized bone matrix (osteoid) subsequently becomes mineralized. In addition, osteoblasts and osteocytes release many cytokines, including receptor activator of nuclear factor-κB ligand (RANKL; also known as TNFSF11) and osteoprotegerin (OPG, encoded by TNFRSF11B), which regulate bone resorption by osteoclasts. RANKL acts on osteoclast precursor cells by binding to receptor activator of nuclear factor-κB (RANK; also known as TNFRSF11A) on their surface, thereby favouring their differentiation to osteoclasts. OPG, by interacting with RANKL, prevents the binding of RANKL to RANK. Some osteoblasts become embedded in the mineralized bone matrix and differentiate to osteocytes, which produce, among other factors, sclerostin, an inhibitor of the WNT pathway that is known to stimulate bone formation by stimulating osteoblast activity.

Linked with a dotted arrow to the GeneProduct nodes are diseases caused by mutation in the respective gene.

Adapted from [5]

Interactions (the order is not curated; it follows the arrows of the diagram):
1. TMEM38B leads to OMIM:615066 Osteogenesis Imperfecta, Type XIV (dashed line)
2. K⁺ -- K⁺ (catalysed by TMEM38B)
3. Ca²⁺ -- Ca²⁺ (catalysed by ITPR1)
4. COL1A1 leads to OMIM:166200 Osteogenesis imperfecta, type I; OMIM:166210 Osteogenesis imperfecta, type II; OMIM:259420 Osteogenesis imperfecta, type III; OMIM:166220 Osteogenesis imperfecta, type IV; OMIM:114000 Caffey disease (dashed line)
5. COL1A1 is converted to Modified alpha1 chain (catalysed by PLOD2, P4HA2, P4HA1, PLOD1, COLGALT1 (NIBAN3), P4HB)
6. Modified alpha1 chain is converted to alpha1 chain with chaperones (catalysed by SERPINH1)
7. alpha1 chain with chaperones is converted to Triple helix
8. Triple helix is converted to Stabilised triple helix (catalysed by SERPINH1, FKBP10)
9. Stabilised triple helix is converted to Triple helix (catalysed by MIA3)
10. Triple helix leads to Triple helix
11. Triple helix is converted to Mature type I collagen (catalysed by BMP1, ADAMTS2)
12. Mature type I collagen is converted to Stabilised fibrils (catalysed by LOX)
13. COL1A2 leads to OMIM:166210 Osteogenesis imperfecta, type II; OMIM:259420 Osteogenesis imperfecta, type III; OMIM:166220 Osteogenesis imperfecta, type IV (dashed line)
14. COL1A2 is converted to modified alpha2 chain (dashed line)
15. modified alpha2 chain is converted to Triple helix
16. COL1A1 is converted to alpha1 chain with chaperones (dashed line)
17. alpha1 chain with chaperones is converted to Triple helix (catalysed by CRTAP:P3H1:PPIB complex; PMID 17055431, 15044469, 19940144, 21670757)
18. Regulatory Proteins is converted to Regulatory proteins transported from ER membrane in times of ER stress (catalysed by CREB3L1)
19. P4HB leads to OMIM:112240 Cole-Carpenter syndrome 1 (dashed line)
20. (MBTPS1, MBTPS2) cleaves Regulatory proteins transported from ER membrane in times of ER stress
21. P3H1 leads to OMIM:610915 Osteogenesis imperfecta, type VIII (dashed line)
22. CRTAP leads to OMIM:610682 Osteogenesis imperfecta, type VII (dashed line)
23. MBTPS2 leads to OMIM:301014 Osteogenesis imperfecta, type XIX (dashed line)
24. CREB3L1 leads to OMIM:616229 Osteogenesis imperfecta, type XVI (dashed line)
25. PPIB leads to OMIM:259440 Osteogenesis imperfecta, type IX (dashed line)
26. BMP1 leads to OMIM:614856 Osteogenesis imperfecta, type XIII (dashed line)
27. PLOD1 leads to OMIM:225400 Ehlers-Danlos syndrome, kyphoscoliotic type, 1 (dashed line)
28. PLOD2 leads to OMIM:609220 Bruck syndrome 2 (dashed line)
29. SERPINH1 leads to OMIM:613848 Osteogenesis imperfecta, type X (dashed line)
30. FKBP10 leads to OMIM:610968 Osteogenesis imperfecta, type XI; OMIM:259450 Bruck syndrome 1 (dashed line)
31. SP7 leads to osteoblast-specific transcription factor essential for bone development (dashed line)
32. SP7 leads to OMIM:613849 Osteogenesis imperfecta, type XII (dashed line)
33. IFITM5 leads to Unknown crucial role during bone mineralization, hypothesized interaction with PEDF (SERPINH1) (dashed line)
34. IFITM5 leads to OMIM:610967 Osteogenesis imperfecta, type V (dashed line)
35. LRP5 leads to OMIM:166710 Osteoporosis; OMIM:144750 Endosteal Hyperostosis, Autosomal Dominant; OMIM:259770 Osteoporosis-Pseudoglioma Syndrome (dashed line)
36. TNFRSF11A leads to OMIM:174810 Familial Expansile Osteolysis; OMIM:612301 Osteopetrosis, Autosomal Recessive 7; OMIM:224300 Dysosteosclerosis (dashed line)
37. TNFRSF11A is converted to Differentiation to osteoclasts
38. TNFSF11 binds TNFRSF11B
39. TNFSF11 leads to OMIM:259710 Osteopetrosis, autosomal recessive 2 (dashed line)
40. TNFRSF11B leads to OMIM:239000 Paget disease of bone 5, juvenile-onset (dashed line)
41. SERPINF1 inhibits WNT1
42. SERPINF1 leads to OMIM:613982 Osteogenesis imperfecta, type VI (dashed line)
43. WNT1 binds FZD1:LRP6:LRP5 complex
44. WNT1 leads to OMIM:615220 Osteogenesis imperfecta, type XV (dashed line)
45. FZD1:LRP6:LRP5 complex stimulates Osteoblast differentiation (bone formation)

Also drawn, without a connecting line: P3H2

Genes and proteins (33): CREB3L1, ITPR1, CRTAP, SP7, P4HA2, P4HA1, TNFRSF11B, TNFRSF11A, MBTPS1, FZD1, BMP1, TNFSF11, LRP6, PLOD2, ADAMTS2, PLOD1, WNT1, TMEM38B, LOX, SERPINH1, COL1A1, P3H1, LRP5, SERPINF1, MIA3, FKBP10, COL1A2, MBTPS2, NIBAN3, PPIB, P4HB, IFITM5, P3H2

Metabolites: K⁺ (CHEBI:29103), Ca²⁺ (CHEBI:29108)

Diagram labels: Cytoplasm; Rough endoplasmic reticulum; Extracellular space; necessary for intracellular calcium flux and involved in cell differentiation; Collagen synthesis; Golgi apparatus; Alpha chains combined to form triple helix; Cleavage of propeptides of procollagen
References:
- Forlino A et al. (2011) New perspectives on osteogenesis imperfecta. Nat Rev Endocrinol. PMID 21670757
- Vranka JA et al. (2004) Prolyl 3-hydroxylase 1, enzyme characterization and identification of a novel family of enzymes. J Biol Chem. PMID 15044469
- Weis MA et al. (2010) Location of 3-hydroxyproline residues in collagen types I, II, III, and V/XI implies a role in fibril supramolecular assembly. J Biol Chem. PMID 19940144
- Morello R et al. (2006) CRTAP is required for prolyl 3- hydroxylation and mutations cause recessive osteogenesis imperfecta. Cell. PMID 17055431
- Marini JC et al. (2017) Osteogenesis imperfecta. Nat Rev Dis Primers. PMID 28820180